Organism: Pyrobaculum oguniense TE7. Proteins placed by automatic annotation (unreviewed entries).

Sub-pathway: L-leucine from 3-methyl-2-oxobutanoate
Step 2 of 4: 3-isopropylmalate dehydratase (EC 4.2.1.33). Genes: leuD (Pogu_0062, H6Q6D1), leuC (Pogu_0067, H6Q6D6)
  (2R,3S)-3-isopropylmalate = (2S)-2-isopropylmalate [RHEA:32287]
Step 4 of 4: branched-chain-amino-acid transaminase (EC 2.6.1.42). Genes: ilvE (Pogu_0413, H6Q742)
  L-valine + 2-oxoglutarate = 3-methyl-2-oxobutanoate + L-glutamate [RHEA:24813]
  L-leucine + 2-oxoglutarate = 4-methyl-2-oxopentanoate + L-glutamate [RHEA:18321]
  L-isoleucine + 2-oxoglutarate = (S)-3-methyl-2-oxopentanoate + L-glutamate [RHEA:24801]

Pathway: L-leucine biosynthesis (amino-acid biosynthesis) in Pyrobaculum oguniense TE7.
